Organism: Oryza sativa ssp. indica
Source: MapMan bin assignment (PLAZA 5.0)

Genes assigned to this bin (3):
- OsR498G0102029400.01
- OsR498G0202883600.01
- OsR498G1018450400.01

MapMan bin: Lipid metabolism > glycerolipid biosynthesis > phosphatidylglycerol > CDP-diacylglycerol synthase
Identifier: 5.2.7.1
Parent bin: Lipid metabolism > glycerolipid biosynthesis > phosphatidylglycerol
